Galactose metabolism in Mycoplana azooxidifex

Class: Carbohydrate metabolism. Proteins placed by automatic annotation (unreviewed entries).

Member: UDP-glucose 4-epimerase (EC 5.1.3.2). Genes: GGQ64_001351 (A0A7W6D4Y2)
  UDP-alpha-D-glucose = UDP-alpha-D-galactose [RHEA:22168]
